Sulfur relay system - Corynebacterium simulans
KEGG pathway csp04122
Organism: Corynebacterium simulans (Prokaryotes > Bacteria > Actinomycetota > Corynebacterium)
The steps and any description are KEGG's general ones. This genome's genes are matched to them by orthology.
Class: Genetic Information Processing > Folding, sorting and degradation

Interactions and regulation (reference wiring, genes placed by orthology):
- WM42_0261 [iscS] activates WM42_0809 [TST]/WM42_1696 [TST].
- WM42_1245 [moaD] binds WM42_1249 [moeZR]/WM42_2374 [moeZR].
- WM42_1245 [moaD] activates WM42_1248 [MOCS2B].
- WM42_0261 [iscS] activates WM42_1249 [moeZR]/WM42_2374 [moeZR].

Genes:
- WM42_0261: aminotransferase class-V family protein [K04487; EC 2.8.1.7]
- WM42_0809: putative thiosulfate sulfurtransferase sseA [K01011; EC 2.8.1.1, 2.8.1.2]
- WM42_1696: rhodanese-like domain protein [K01011; EC 2.8.1.1, 2.8.1.2]
- trmU (WM42_0255): tRNA (5-methylaminomethyl-2-thiouridylate)-methyltransferase [K00566; EC 2.8.1.13]
- WM42_1248: moaE family protein [K03635; EC 2.8.1.12]
- moaA (WM42_0294): molybdenum cofactor biosynthesis protein A [K03639; EC 4.1.99.22]
- WM42_1245: thiS family protein [K03636]
- WM42_1249: putative adenylyltransferase/sulfurtransferase MoeZ [K21147; EC 2.7.7.80, 2.7.7.-, 2.8.1.11, 2.8.1.-]
- WM42_2374: moeZ/MoeB domain protein [K21147; EC 2.7.7.80, 2.7.7.-, 2.8.1.11, 2.8.1.-]
- moaC (WM42_0296): molybdenum cofactor biosynthesis protein C [K03637; EC 4.6.1.17]
- thiS (WM42_2376): thiamine biosynthesis protein ThiS [K03154]
